# DNA damage response > DNA repair polymerase activities > DNA polymerase zeta heterodimer > catalytic subunit REV3

Organism: Durio zibethinus
Source: MapMan bin assignment (PLAZA 5.0)

Genes assigned to this bin (1):
- Duzib177G0068

Identifier: 14.2.6.1
Parent bin: DNA damage response > DNA repair polymerase activities > DNA polymerase zeta heterodimer
